MapMan bin: Coenzyme metabolism > tetrahydrofolate metabolism > p-aminobenzoate biosynthesis > aminodeoxychorismate synthase
Species: Aquilegia oxysepala
Database: MapMan bin assignment (PLAZA 5.0)
Identifier: 7.5.1.1
Parent bin: Coenzyme metabolism > tetrahydrofolate metabolism > p-aminobenzoate biosynthesis

Genes assigned to this bin (1):
- Aqoxy7G02809
